A KEGG organism pathway
Organism: Cedecea neteri SSMD04 (Prokaryotes > Bacteria > Enterobacteria > Cedecea)
Projected from a reference pathway through KEGG orthologs, so not all of it need apply to this organism.

[Genes]
- JT31_16735: DNA mismatch repair protein MutS [K03555]
- JT31_10125: DNA mismatch repair protein [K03572]
- JT31_16335: DNA mismatch repair protein [K03573]
- uvrD (JT31_11560): DNA-dependent helicase II [K03657; EC 5.6.2.4]
- sbcB (JT31_20595): exonuclease I [K01141; EC 3.1.11.1]
- xseA (JT31_17835): exodeoxyribonuclease VII large subunit [K03601; EC 3.1.11.6]
- JT31_07525: exodeoxyribonuclease VII small subunit [K03602; EC 3.1.11.6]
- JT31_21660: exodeoxyribonuclease X [K10857; EC 3.1.11.-]
- JT31_16120: ssDNA exonuclease RecJ [K07462; EC 3.1.-.-]
- JT31_10965: single-stranded DNA-binding protein [K03111]
- dnaE (JT31_08380): DNA polymerase III subunit alpha [K02337; EC 2.7.7.7]
- JT31_13015: DNA polymerase III subunit beta [K02338; EC 2.7.7.7]
- JT31_18185: DNA polymerase III subunits gamma and tau [K02343; EC 2.7.7.7]
- holA (JT31_06510): DNA polymerase III subunit delta [K02340; EC 2.7.7.7]
- JT31_04275: DNA polymerase III subunit delta' [K02341; EC 2.7.7.7]
- JT31_08215: DNA polymerase III subunit epsilon [K02342; EC 2.7.7.7]
- JT31_21665: DNA polymerase III subunit theta [K02345; EC 2.7.7.7]
- JT31_15140: DNA polymerase III subunit chi [K02339; EC 2.7.7.7]
- JT31_09310: DNA polymerase III subunit psi [K02344; EC 2.7.7.7]
- ligB (JT31_12255): NAD-dependent DNA ligase LigB [K01972; EC 6.5.1.2]
- ligA (JT31_18650): NAD-dependent DNA ligase LigA [K01972; EC 6.5.1.2]
- JT31_13970: DNA adenine methylase [K06223; EC 2.1.1.72]

Name of this pathway: Mismatch repair - Cedecea neteri SSMD04
KEGG pathway cnt03430
Class: Genetic Information Processing > Replication and repair
